UDP-N-acetyl-alpha-D-glucosamine biosynthesis in Sphingomonas aurantiaca

Class: Nucleotide-sugar biosynthesis. Proteins placed by automatic annotation (unreviewed entries).

Sub-pathway: UDP-N-acetyl-alpha-D-glucosamine from N-acetyl-alpha-D-glucosamine 1-phosphate
Step 1 of 1: UDP-N-acetylglucosamine diphosphorylase (EC 2.7.7.23); glucosamine-1-phosphate N-acetyltransferase (EC 2.3.1.157). Genes: glmU (C8J26_2254, A0A2T5GMK3)
  N-acetyl-alpha-D-glucosamine 1-phosphate + UTP + H(+) = UDP-N-acetyl-alpha-D-glucosamine + diphosphate [RHEA:13509]
  alpha-D-glucosamine 1-phosphate + acetyl-CoA = N-acetyl-alpha-D-glucosamine 1-phosphate + CoA + H(+) [RHEA:13725]
